MapMan bin: RNA biosynthesis > RNA polymerase II-dependent transcription > transcription elongation > ELONGATOR transcription elongation complex > associated regulatory component DRL1
Species: Malus domestica
Database: MapMan bin assignment (PLAZA 5.0)
Identifier: 15.3.5.2.7
Parent bin: RNA biosynthesis > RNA polymerase II-dependent transcription > transcription elongation > ELONGATOR transcription elongation complex

Genes assigned to this bin (1):
- MD16G1062500
